Lysine biosynthesis in Methanosarcina vacuolata Z-761
Subsystem of KBase model GCF_000969905.1, a genome-scale metabolic model of Methanosarcina vacuolata Z-761. It holds 5 reactions and 1 gene.
The model file names no subsystems; reactions are grouped by the subsystem or pathway that their identifiers have in BiGG, VMH, KEGG or MetaCyc, so a group may be only a fragment of its pathway.

reaction | equation | compartment | EC | gene rule | PMID
rxn03012 | L-2-Amino-6-oxopimelate → H2O + H+ + tetrahydrodipicolinate | cytosol | 3.5.99.- | - | -
meso-2,6-diaminoheptanedioate carboxy-lyase (L-lysine-forming) | H+ + meso-2,6-Diaminopimelate → CO2 + L-Lysine | cytosol | 4.1.1.20 | lysA | -
2,3,4,5-Tetrahydrodipicolinate:NADP+ oxidoreductase | NADPH + H+ + Dihydrodipicolinate → NADP + tetrahydrodipicolinate | cytosol | 1.3.1.26 | - | -
UDP-N-acetylmuramoyl-L-alanyl-D-glutamate:(L)-meso-2,6-diaminoheptanedioate gamma-ligase (ADP-forming) | ATP + meso-2,6-Diaminopimelate + UDP-N-acetylmuramoyl-L-alanyl-D-glutamate → ADP + Phosphate + H+ + UDP-N-acetylmuramoyl-L-alanyl-D-gamma-glutamyl-meso-2-6-diaminopimelate | cytosol | 6.3.2.13 | - | -
UDP-N-acetylmuramoyl-L-alanyl-D-glutamyl-meso-2,6-diaminoheptanedioate:D-alanyl-D-alanine ligase(ADP-forming) | ATP + Ala-Ala + UDP-N-acetylmuramoyl-L-alanyl-D-gamma-glutamyl-meso-2-6-diaminopimelate → ADP + Phosphate + H+ + UDP-N-acetylmuramoyl-L-alanyl-D-glutamyl-6-carboxy-L-lysyl-D-alanyl- D-alanine | cytosol | 6.3.2.10, 6.3.2.15 | - | -